EMBL GEMs Aestuariibacter salexigens DSM 15300: Alternate Carbon Metabolism
Organism: Aestuariibacter salexigens DSM 15300
70 reactions and 61 genes.
The model file names no subsystems; reactions are grouped by the subsystem or pathway that their identifiers have in BiGG, VMH, KEGG or MetaCyc, so a group may be only a fragment of its pathway.

reaction | equation | compartment | EC | gene rule | PMID
12PPDt: S-Propane-1,2-diol facilitated transport | (S)-Propane-1,2-diol [extracellular space] <=> (S)-Propane-1,2-diol [cytosol] | several | - | - | -
LCARS: Lacaldehyde reductase (S-propane-1,2-diol forming) | H+ + L-Lactaldehyde + NADH <=> (S)-Propane-1,2-diol + NAD+ | cytosol | 1.1.1.77 | WP_026376419.1 or WP_026376456.1 | -
A5PISO: Arabinose-5-phosphate isomerase | D-Ribulose 5-phosphate <=> D-Arabinose 5-phosphate | cytosol | 5.3.1.13 | WP_034475308.1 | -
ACM6PH: N-acetylmuramate 6-phosphate hydrolase | N-acetylmuramate 6-phosphate + H2O => N-Acetyl-D-glucosamine 6-phosphate + D-Lactate | cytosol | 4.2.1.126 | - | -
AGDC: N-acetylglucosamine-6-phosphate deacetylase | N-Acetyl-D-glucosamine 6-phosphate + H2O => Acetate + D-Glucosamine 6-phosphate | cytosol | 3.5.1.25 | WP_026376455.1 | -
ADNUC: Adenosine hydrolase | Adenosine + H2O => Adenine + D-Ribose | cytosol | 3.2.2.8 | WP_026377374.1 | -
RBK: Ribokinase | ATP + D-Ribose => ADP + H+ + Alpha-D-Ribose 5-phosphate | cytosol | 2.7.1.15 | WP_026377373.1 | -
ALCD19: Alcohol dehydrogenase (glycerol) | D-Glyceraldehyde + H+ + NADH <=> Glycerol + NAD+ | cytosol | 1.1.1.72 | WP_026376456.1 or WP_026377219.1 | -
GLYK: Glycerol kinase | ATP + Glycerol => ADP + Glycerol 3-phosphate + H+ | cytosol | 2.7.1.30 | WP_026375452.1 | -
G3PD2: Glycerol-3-phosphate dehydrogenase (NADP) | Glycerol 3-phosphate + NADP+ <=> Dihydroxyacetone phosphate + H+ + NADPH | cytosol | 1.1.1.94 | WP_026376926.1 | -
ALKP: Alkaline phosphatase | Dihydroxyacetone phosphate + H2O => Dihydroxyacetone + Phosphate | cytosol | 3.1.3.2 | WP_026377113.1 | -
ALCD4: Alcohol dehydrogenase (butanol) | NAD+ + Butanol <=> Butanal + H+ + NADH | cytosol | 1.1.1, 1.1.1.- | WP_026375969.1 or WP_026376456.1 | -
BUTAFDOR: Butyraldehyde:ferredoxin oxidoreductase | Butanal + H2O + Ferredoxin (oxidized form 4:2) <=> Butyrate (n-C4:0) + 3 H+ + Ferredoxin (reduced form 4:2) | cytosol | - | - | -
ALDD3y: Aldehyde dehydrogenase (propanal, NADP) | H2O + NADP+ + Propanal => 2 H+ + NADPH + Propionate (n-C3:0) | cytosol | - | - | -
ACCOAL: Acetate-CoA ligase (ADP-forming) | ATP + CoA + Propionate (n-C3:0) => ADP + Phosphate + Propanoyl-CoA | cytosol | 6.2.1.13 | WP_026374995.1 | -
MCITS: 2-methylcitrate synthase | H2O + Oxaloacetate + Propanoyl-CoA => 2-Methylcitrate + CoA + H+ | cytosol | 2.3.3.5 | WP_026375463.1 | -
MCITD: 2-methylcitrate dehydratase | 2-Methylcitrate => Cis-2-Methylaconitate + H2O | cytosol | 4.2.1.79 | - | -
MICITDr: 2-methylisocitrate dehydratase | Cis-2-Methylaconitate + H2O <=> Methylisocitrate | cytosol | 4.2.1.99 | WP_026375404.1 or WP_026375464.1 or WP_026377530.1 | -
MCITL2: Methylisocitrate lyase | Methylisocitrate <=> Pyruvate + Succinate | cytosol | 4.1.3.30 | WP_026375462.1 | -
ALLTAMH: Allantoate amidohydrolase | Allantoate + 2 H+ + 2 H2O => CO2 + 2 Ammonium + (-)-Ureidoglycolate | cytosol | 3.5.3.9 | WP_026377025.1 | -
ARABDI: L-fucose isomerase | D Arabinose <=> D-Ribulose | cytosol | 5.3.1.3 | WP_026377062.1 | -
CDGUNPD: 3,5-cyclic-nucleotide phosphodiesterase | H2O + Cyclic diguanosine monophosphate => H+ + 5-Phosphoguanylyl(3->5)guanosine | cytosol | - | WP_026374778.1 or WP_026375943.1 or WP_026376453.1 or WP_026376480.1 or WP_034474531.1 or WP_051275220.1 or WP_051275298.1 or WP_051275303.1 or WP_051275499.1 or WP_084407333.1 | -
CYTDH: Cytidine hydrolase | Cytidine + H2O => Cytosine + D-Ribose | cytosol | 3.2.2.8 | WP_026377374.1 or WP_084407236.1 | -
DRBK: Deoxyribokinase | ATP + Deoxyribose => 2-Deoxy-D-ribose 5-phosphate + ADP + H+ | cytosol | 2.7.1.15 | WP_026377373.1 | -
DRPA: Deoxyribose-phosphate aldolase | 2-Deoxy-D-ribose 5-phosphate => Acetaldehyde + Glyceraldehyde 3-phosphate | cytosol | 4.1.2.4 | - | -
ALDD2x: Aldehyde dehydrogenase (acetaldehyde, NAD) | Acetaldehyde + H2O + NAD+ => Acetate + 2 H+ + NADH | cytosol | 1.2.1.5 | WP_026376419.1 | -
FAO4: Fatty acid oxidation (Butanoyl-CoA ) | Butanoyl-CoA + FAD + H2O + NAD+ => Acetoacetyl-CoA + FADH2 + H+ + NADH | cytosol | - | WP_026376414.1 and WP_051275294.1 | -
GALS3: A-galactosidase (melibiose) | H2O + Melibiose => D-Galactose + D-Glucose | cytosol | 3.2.1.22 | WP_026375233.1 or WP_034474190.1 | -
GALKr: Galactokinase | ATP + D-Galactose <=> ADP + Alpha-D-Galactose 1-phosphate + H+ | cytosol | 2.7.1.6 | - | -
UGLT: UDPglucose--hexose-1-phosphate uridylyltransferase | Alpha-D-Galactose 1-phosphate + UDPglucose <=> D-Glucose 1-phosphate + UDPgalactose | cytosol | 2.7.7.12 | - | -
MLTP1: Maltodextrin phosphorylase (maltopentaose) | Maltopentaose + Phosphate <=> D-Glucose 1-phosphate + Maltotetraose | cytosol | 2.4.1.1 | WP_026374659.1 | -
MLTP2: Maltodextrin phosphorylase (maltohexaose) | Maltohexaose + Phosphate <=> D-Glucose 1-phosphate + Maltopentaose | cytosol | 2.4.1.1 | WP_026374659.1 | -
MLTP3: Maltodextrin phosphorylase (maltoheptaose) | Maltoheptaose + Phosphate <=> D-Glucose 1-phosphate + Maltohexaose | cytosol | 2.4.1.1 | WP_026374659.1 | -
PGMT: Phosphoglucomutase | D-Glucose 1-phosphate <=> D-Glucose 6-phosphate | cytosol | 5.4.2.5 | WP_026374658.1 | -
AMALT4: Amylomaltase (maltohexaose) | Maltose + Maltohexaose => D-Glucose + Maltoheptaose | cytosol | 2.4.1.25 | WP_026375441.1 | -
MLTG5: Maltodextrin glucosidase (maltoheptaose) | H2O + Maltoheptaose => D-Glucose + Maltohexaose | cytosol | 3.2.1.20 | WP_026375233.1 or WP_034474190.1 | -
MLTG4: Maltodextrin glucosidase (maltohexaose) | H2O + Maltohexaose => D-Glucose + Maltopentaose | cytosol | 3.2.1.20 | WP_026375233.1 or WP_034474190.1 | -
AMALT3: Amylomaltase (maltopentaose) | Maltose + Maltopentaose => D-Glucose + Maltohexaose | cytosol | 2.4.1.25 | WP_026375441.1 | -
MLTG3: Maltodextrin glucosidase (maltopentaose) | H2O + Maltopentaose => D-Glucose + Maltotetraose | cytosol | 3.2.1.74 | WP_026375233.1 or WP_034474190.1 | -
AMALT2: Amylomaltase (maltotetraose) | Maltose + Maltotetraose => D-Glucose + Maltopentaose | cytosol | 2.4.1.25 | WP_026375441.1 | -
MLTG2: Maltodextrin glucosidase (maltotetraose) | H2O + Maltotetraose => D-Glucose + Maltotriose | cytosol | - | WP_026375233.1 or WP_034474190.1 | -
AMALT1: Amylomaltase (maltotriose) | Maltose + Maltotriose => D-Glucose + Maltotetraose | cytosol | 2.4.1.25 | WP_026375441.1 | -
MLTG1: Maltodextrin glucosidase (maltotriose) | H2O + Maltotriose => D-Glucose + Maltose | cytosol | 3.2.1.20 | WP_026375233.1 or WP_034474190.1 | -
MTI: Maltose trehalose isomerase | Trehalose <=> Maltose | cytosol | 5.4.99.16 | WP_026375002.1 | -
UDPG4E: UDPglucose 4-epimerase | UDPglucose <=> UDPgalactose | cytosol | 5.1.3.2 | WP_026377047.1 or WP_026377277.1 or WP_084407406.1 | -
HEX7: Hexokinase (D-fructose:ATP) | ATP + D-Fructose => ADP + D-Fructose 6-phosphate + H+ | cytosol | 2.7.1.4 | WP_026376358.1 | -
MAN6PI: Mannose-6-phosphate isomerase | D-Mannose 6-phosphate <=> D-Fructose 6-phosphate | cytosol | 5.3.1.8 | WP_026377271.1 | -
HPYRRx: Hydroxypyruvate reductase (NADH) | H+ + Hydroxypyruvate + NADH => (R)-Glycerate + NAD+ | cytosol | 1.1.1.81 | WP_026375611.1 or WP_026376110.1 | -
LACZ: B-galactosidase | H2O + Lactose => D-Galactose + D-Glucose | cytosol | 3.2.1.23 | WP_026377349.1 | -
LACZpp: B-galactosidase | H2O + Lactose => D-Galactose + D-Glucose | periplasm | 3.2.1.23 | WP_026376342.1 or WP_026377349.1 | -
LCADi: Lactaldehyde dehydrogenase | H2O + L-Lactaldehyde + NAD+ => 2 H+ + L-Lactate + NADH | cytosol | 1.2.1.22 | WP_026375969.1 or WP_026377219.1 | -
MMM2: Methylmalonyl-CoA mutase | Succinyl-CoA => (R)-Methylmalonyl-CoA | cytosol | 5.4.99.2 | - | -
MME: Methylmalonyl-CoA epimerase | (R)-Methylmalonyl-CoA <=> (S)-Methylmalonyl-CoA | cytosol | 5.1.99.1 | WP_026374552.1 or WP_034475031.1 | -
MMCD: Methylmalonyl-CoA decarboxylase | H+ + (S)-Methylmalonyl-CoA => CO2 + Propanoyl-CoA | cytosol | 4.1.1.9 | - | -
OP4ENH: 2-oxopent-4-enoate hydratase | H2O + 2-Oxopent-4-enoate => 4-Hydroxy-2-oxopentanoate | cytosol | 4.2.1.80 | - | -
PACCOAL: Phenylacetate-CoA ligase | ATP + CoA + Phenylacetic acid => AMP + Phenylacetyl-CoA + Diphosphate | cytosol | 6.2.1.30 | WP_026377194.1 | -
PACCOAE: Ring 1,2-phenylacetyl-CoA epoxidase (NADPH) | H+ + NADPH + O2 + Phenylacetyl-CoA => H2O + NADP+ + Ring 1,2-epoxyphenylacetyl-CoA | cytosol | - | - | -
REPHACCOAI: Ring 1,2-epoxyphenylacetyl-CoA isomerase (oxepin-CoA forming) | Ring 1,2-epoxyphenylacetyl-CoA <=> 2-oxepin-2(3H)-ylideneacetyl-CoA | cytosol | - | WP_026374852.1 or WP_026375986.1 | -
OXCOAHDH: Oxepin-CoA hydrolase/ 3-oxo-5,6-dehydrosuberyl-CoA semialdehyde dehydrogenase (NADP+) | 2-oxepin-2(3H)-ylideneacetyl-CoA + 2 H2O + NADP+ => 3-oxo-5,6-dehydrosuberyl-CoA + 2 H+ + NADPH | cytosol | - | WP_026377152.1 | -
OXDHCOAT: 3-oxo-5,6-dehydrosuberyl-CoA thiolase | 3-oxo-5,6-dehydrosuberyl-CoA + CoA => 2,3-dehydroadipyl-CoA + Acetyl-CoA | cytosol | 2.3.1.223 | - | -
DHACOAH: 2,3-dehydroadipyl-CoA hydratase | 2,3-dehydroadipyl-CoA + H2O <=> (3S)-3-Hydroxyadipyl-CoA | cytosol | 4.2.1.17 | WP_026375470.1 or WP_026375986.1 or WP_026376414.1 | -
HADPCOADH3: 3-hydroxyadipyl-CoA dehydrogenase (NAD+) | (3S)-3-Hydroxyadipyl-CoA + NAD+ <=> H+ + NADH + 3-Oxoadipyl-CoA | cytosol | 1.1.1.35 | - | -
PGLYCP: Phosphoglycolate phosphatase | 2-Phosphoglycolate + H2O => Glycolate + Phosphate | cytosol | 3.1.3.18 | WP_026375223.1 or WP_026376600.1 or WP_051275291.1 | -
PMANM: Phosphomannomutase | D-Mannose 1-phosphate <=> D-Mannose 6-phosphate | cytosol | 5.4.2.8 | WP_026375090.1 | -
TRE6PH: Trehalose-6-phosphate hydrolase | H2O + Alpha,alpha'-Trehalose 6-phosphate => D-Glucose 6-phosphate + D-Glucose | cytosol | 3.2.1.93 | WP_026375233.1 or WP_034474203.1 | -
TREH: Alpha,alpha-trehalase | H2O + Trehalose => 2 D-Glucose | cytosol | 3.2.1.28 | - | -
TREHpp: Alpha,alpha-trehalase (periplasm) | H2O + Trehalose => 2 D-Glucose | periplasm | 3.2.1.28 | - | -
URIH: Uridine hydrolase | H2O + Uridine => D-Ribose + Uracil | cytosol | 3.2.2.3 | WP_026377374.1 or WP_084407236.1 | -
FORCT: Formyl-CoA Transferase | Formyl-CoA + Oxalate <=> Formate + Oxalyl-CoA | cytosol | 2.8.3.16 | WP_026375808.1 or WP_026376558.1 | -
OXCDC: Oxalyl-CoA decarboxylase | H+ + Oxalyl-CoA => CO2 + Formyl-CoA | cytosol | 4.1.1.8 | - | -